# Base excision repair - Nostoc cf. commune
KEGG pathway ncf03410
Organism: Nostoc cf. commune (Prokaryotes > Bacteria > Cyanobacteriota > Nostoc)
The steps and any description are KEGG's general ones. This genome's genes are matched to them by orthology.
Only part of this genome's gene assignments is listed here.
Class: Genetic Information Processing > Replication and repair

[Genes]
- ANSO36C_28850: exodeoxyribonuclease III [K01142; EC 3.1.11.2]
- ligA (ANSO36C_47070): (GenBank) DNA ligase [K01972; EC 6.5.1.2]
- polA (ANSO36C_49220): DNA polymerase I [K02335; EC 2.7.7.7]
- recJ (ANSO36C_05860): single-stranded-DNA-specific exonuclease RecJ [K07462; EC 3.1.-.-]
- ANSO36C_09430: single-stranded-DNA-specific exonuclease [K07462; EC 3.1.-.-]
- mutM (ANSO36C_22520): (GenBank) formamidopyrimidine-DNA glycosylase [K10563; EC 3.2.2.23, 4.2.99.18]
- nth (ANSO36C_16690): (GenBank) endonuclease III [K10773; EC 3.2.2.-, 4.2.99.18]
- ANSO36C_40830: uracil-DNA glycosylase [K21929; EC 3.2.2.27]
